Nucleotide excision repair - Camponotus floridanus (Florida carpenter ant)
KEGG pathway cfo03420
Organism: Camponotus floridanus (Florida carpenter ant) (Eukaryotes > Animals > Insects > Hymenoptera)
Derived from the reference map by orthology, which does not show that the pathway is active here.
Class: Genetic Information Processing > Replication and repair

Nucleotide excision repair (NER) is a mechanism to recognize and repair bulky DNA damage caused by compounds, environmental carcinogens, and exposure to UV-light. In humans hereditary defects in the NER pathway are linked to at least three diseases: xeroderma pigmentosum (XP), Cockayne syndrome (CS), and trichothiodystrophy (TTD). The repair of damaged DNA involves at least 30 polypeptides within two different sub-pathways of NER known as transcription-coupled repair (TCR-NER) and global genome repair (GGR-NER). TCR refers to the expedited repair of lesions located in the actively transcribed strand of genes by RNA polymerase II (RNAP II). In GGR-NER the first step of damage recognition involves XPC-hHR23B complex together with XPE complex (in prokaryotes, uvrAB complex). The following steps of GGR-NER and TCR-NER are similar.

## Genes
- Roc1a (105252239): RING-box protein 1A [K03868; EC 2.3.2.32]
- Cul4 (105252787): cullin-4A [K10609]
- pic (105248215): DNA damage-binding protein 1 [K10610]
- Xpc (105248945): DNA repair protein complementing XP-C cells homolog [K10838]
- Rad23 (105257167): UV excision repair protein RAD23 homolog B isoform X1 [K10839]
- 105259439: DNA excision repair protein ERCC-6 [K10841]
- RpII215 (105250715): DNA-directed RNA polymerase II subunit RPB1 [K03006; EC 2.7.7.6]
- RpII140 (105250022): DNA-directed RNA polymerase II subunit RPB2 [K03010; EC 2.7.7.6]
- RpII33 (105253923): DNA-directed RNA polymerase II subunit RPB3 [K03011]
- Ada2a (105251761): DNA-directed RNA polymerase II subunit Rpb4 isoform X2 [K03012]
- Rpb5 (105251888): DNA-directed RNA polymerases I, II, and III subunit RPABC1 [K03013]
- RpII18 (105257412): DNA-directed RNA polymerases I, II, and III subunit RPABC2 [K03014]
- Rpb7 (105249595): DNA-directed RNA polymerase II subunit RPB7 [K03015]
- Rpb8 (105252932): DNA-directed RNA polymerases I, II, and III subunit RPABC3 [K03016]
- RpII15 (105249341): DNA-directed RNA polymerase II subunit RPB9 [K03017]
- Rpb10 (105249389): DNA-directed RNA polymerases I, II, and III subunit RPABC5 [K03007]
- Rpb12 (109609836): DNA-directed RNA polymerases I, II, and III subunit RPABC4 [K03009]
- Rpb11 (105258669): DNA-directed RNA polymerase II subunit RPB11 [K03008]
- Polr2M (105258995): DNA-directed RNA polymerase II subunit GRINL1A [K21987]
- Cdk7 (105258436): cyclin-dependent kinase 7 [K02202; EC 2.7.11.22, 2.7.11.23]
- Mat1 (105259398): CDK-activating kinase assembly factor MAT1 [K10842]
- CycH (105255574): cyclin-H [K06634]
- hay (105256623): general transcription and DNA repair factor IIH helicase subunit XPB [K10843; EC 5.6.2.4]
- Xpd (105250186): general transcription and DNA repair factor IIH helicase subunit XPD [K10844; EC 5.6.2.3]
- Tfb5 (109610155): general transcription factor IIH subunit 5 [K10845]
- Tfb1 (105259308): general transcription factor IIH subunit 1 [K03141]
- Ssl1 (105256649): general transcription factor IIH subunit 2 [K03142]
- Tfb4 (105254003): general transcription factor IIH subunit 3 [K03143]
- mrn (105253092): general transcription factor IIH subunit 4 [K03144]
- mus201 (105253603): DNA repair protein complementing XP-G cells homolog isoform X1 [K10846]
- Xpac (105256969): DNA repair protein complementing XP-A cells homolog [K10847]
- RpA-70 (105256382): replication protein A 70 kDa DNA-binding subunit [K07466]
- RPA2 (105253564): replication protein A 32 kDa subunit [K10739]
- mei-9 (105247963): DNA repair endonuclease XPF [K10848; EC 3.1.-.-]
- Ercc1 (105254088): DNA excision repair protein ERCC-1 [K10849]
- DNApol-delta (105257889): DNA polymerase delta catalytic subunit [K02327; EC 2.7.7.7]
- 105254139: DNA polymerase delta small subunit [K02328]
- 105255431: DNA polymerase delta subunit 2 [K02328]
- 105248312: DNA polymerase delta subunit 3 isoform X1 [K03504]
- DNApol-epsilon255 (105252186): DNA polymerase epsilon catalytic subunit A [K02324; EC 2.7.7.7]
- DNApol-epsilon58 (105255754): DNA polymerase epsilon subunit 2 isoform X1 [K02325; EC 2.7.7.7]
- Chrac-14 (105254275): DNA polymerase epsilon subunit 3 [K02326; EC 2.7.7.7]
- PolE4 (105253129): DNA polymerase epsilon subunit 4 [K03506; EC 2.7.7.7]
- PCNA (105249770): proliferating cell nuclear antigen [K04802]
- Gnf1 (105258143): replication factor C subunit 1 isoform X1 [K10754]
- RfC4 (105252053): replication factor C subunit 2 [K10755]
- 105252504: replication factor C subunit 4 [K10755]
- RfC3 (105256421): replication factor C subunit 5 [K10756]
- RfC38 (105258644): replication factor C subunit 3 [K10756]
- DNAlig1 (105259166): DNA ligase 1 isoform X1 [K10747; EC 6.5.1.1, 6.5.1.6, 6.5.1.7]
